(R)-mevalonate degradation in Myroides odoratus

Class: Metabolic intermediate metabolism. Proteins placed by automatic annotation (unreviewed entries).

Sub-pathway: (S)-3-hydroxy-3-methylglutaryl-CoA from (R)-mevalonate
Step 1 of 1: hydroxymethylglutaryl-CoA reductase (EC 1.1.1.88). Genes: mvaA (NCTC11179_03194, A0A378U5C6)
  (R)-mevalonate + 2 NAD(+) + CoA = (3S)-3-hydroxy-3-methylglutaryl-CoA + 2 NADH + 2 H(+) [RHEA:14833]
